Lipoprotein biosynthesis (diacylglyceryl transfer) in Roseinatronobacter ekhonensis

Class: Protein modification. Proteins placed by automatic annotation (unreviewed entries).

Member: phosphatidylglycerol--prolipoprotein diacylglyceryl transferase (EC 2.5.1.145). Genes: lgt (ROE7235_00371, A0A3B0M3C8)
  L-cysteinyl-[prolipoprotein] + a 1,2-diacyl-sn-glycero-3-phospho-(1'-sn-glycerol) = an S-1,2-diacyl-sn-glyceryl-L-cysteinyl-[prolipoprotein] + sn-glycerol 1-phosphate + H(+) [RHEA:56712]
